Organism: Micromonospora marina. Proteins placed by automatic annotation (unreviewed entries).

Member: enoyl-[acyl-carrier-protein] reductase (NADH) (EC 1.3.1.9). Genes: GA0070215_11741 (A0A1C4ZFC8)
  a 2,3-saturated acyl-[ACP] + NAD(+) = a (2E)-enoyl-[ACP] + NADH + H(+) [RHEA:10240]

Pathway: mycolic acid biosynthesis (lipid metabolism) in Micromonospora marina.
